Phospholipid metabolism in Hydrogenovibrio crunogenus

Class: Lipid metabolism. Proteins placed by automatic annotation (unreviewed entries).

Member: acyl phosphate:glycerol-3-phosphate acyltransferase (EC 2.3.1.275). Genes: plsY (GHNINEIG_01928, A0A4P7P135)
  an acyl phosphate + sn-glycerol 3-phosphate = a 1-acyl-sn-glycero-3-phosphate + phosphate [RHEA:34075]
Member: phosphate acyltransferase (EC 2.3.1.274). Genes: plsX (GHNINEIG_00701, A0A4P7NYM5)
  a fatty acyl-[ACP] + phosphate = an acyl phosphate + holo-[ACP] [RHEA:42292]
